Photosystem I in Desulfoglaeba alkanexedens ALDC

Genome GCF_005377625.1 (Thermodesulfobacteriota); 1 of 17 orthologous groups present.

- Ycf37, Photosystem I assembly protein Ycf37, contains TPR repeats (COG5714): FDQ92_RS13140 (WP_137425314.1, 177 aa)
Not found in this genome: PsaA (COG5701), PsaB (COG5702), PsaC (COG5703), PsaD (COG5704), PsaE (COG5705), PsaF (COG5706), PsaI (COG5707), PsaJ (COG5708), PsaK (COG5709), PsaL (COG5710), PsaM (COG5711), Ycf4 (COG5712), Ycf3 (COG5713), Ycf33 (COG5715), LHCA5 (COG5743), PsaX (COG5745)
